Pathway: Citrate cycle (TCA cycle) - Mergibacter septicus
KEGG pathway msep00020
Organism: Mergibacter septicus (Prokaryotes > Bacteria > other Gammaproteobacteria > Mergibacter)
The steps and any description are KEGG's general ones. This genome's genes are matched to them by orthology.
Only part of this genome's gene assignments is listed here.
Class: Metabolism > Carbohydrate metabolism

The citrate cycle (TCA cycle, Krebs cycle) is an important aerobic pathway for the final steps of the oxidation of carbohydrates and fatty acids. The cycle starts with acetyl-CoA, the activated form of acetate, derived from glycolysis and pyruvate oxidation for carbohydrates and from beta oxidation of fatty acids. The two-carbon acetyl group in acetyl-CoA is transferred to the four-carbon compound of oxaloacetate to form the six-carbon compound of citrate. In a series of reactions two carbons in citrate are oxidized to CO2 and the reaction pathway supplies NADH for use in the oxidative phosphorylation and other metabolic processes. The pathway also supplies important precursor metabolites including 2-oxoglutarate. At the end of the cycle the remaining four-carbon part is transformed back to oxaloacetate. According to the genome sequence data, many organisms seem to lack genes for the full cycle, but contain genes for specific segments.

Citrate cycle (TCA cycle, Krebs cycle) (module M00009, complete in this genome):
1. Acetyl-CoA + Oxaloacetate <=> Citrate. Citrate + CoA <=> Acetyl-CoA + H2O + Oxaloacetate (R00351, EC 2.3.3.1). Catalysed by citrate synthase: CEP49_01975.
2. Citrate <=> Isocitrate. Citrate <=> cis-Aconitate + H2O (R01325, EC 4.2.1.3). Catalysed by aconitate hydratase 2 / 2-methylisocitrate dehydratase: acnB (CEP49_04480). Then: Isocitrate <=> cis-Aconitate + H2O (R01900, EC 4.2.1.3). Catalysed by aconitate hydratase 2 / 2-methylisocitrate dehydratase: acnB. Alternatively: Citrate <=> Isocitrate (R01324, EC 4.2.1.3). Catalysed by aconitate hydratase 2 / 2-methylisocitrate dehydratase: acnB.
3. Isocitrate => 2-Oxoglutarate. Isocitrate + NADP+ <=> Oxalosuccinate + NADPH + H+ (R01899, EC 1.1.1.42). Catalysed by isocitrate dehydrogenase: CEP49_04440. Then: Oxalosuccinate <=> 2-Oxoglutarate + CO2 (R00268, EC 1.1.1.42). Catalysed by isocitrate dehydrogenase: CEP49_04440. Alternatively: Isocitrate + NADP+ <=> 2-Oxoglutarate + CO2 + NADPH + H+ (R00267, EC 1.1.1.42). Catalysed by isocitrate dehydrogenase: CEP49_04440.
4. 2-Oxoglutarate + Enzyme N6-(lipoyl)lysine => [Dihydrolipoyllysine-residue succinyltransferase] S-succinyldihydrolipoyllysine. 2-Oxoglutarate + Thiamin diphosphate <=> 3-Carboxy-1-hydroxypropyl-ThPP + CO2 (R00621, EC 1.2.4.2). Catalysed by 2-oxoglutarate dehydrogenase E1 component: sucA (CEP49_01970). Then: 3-Carboxy-1-hydroxypropyl-ThPP + Enzyme N6-(lipoyl)lysine <=> [Dihydrolipoyllysine-residue succinyltransferase] S-succinyldihydrolipoyllysine + Thiamin diphosphate (R03316, EC 1.2.4.2). Catalysed by 2-oxoglutarate dehydrogenase E1 component: sucA. Alternatively: 2-Oxoglutarate + Enzyme N6-(lipoyl)lysine <=> [Dihydrolipoyllysine-residue succinyltransferase] S-succinyldihydrolipoyllysine + CO2 (R01700, EC 1.2.4.2). Catalysed by 2-oxoglutarate dehydrogenase E1 component: sucA.
5. [Dihydrolipoyllysine-residue succinyltransferase] S-succinyldihydrolipoyllysine <=> Succinyl-CoA + Enzyme N6-(dihydrolipoyl)lysine. Succinyl-CoA + Enzyme N6-(dihydrolipoyl)lysine <=> CoA + [Dihydrolipoyllysine-residue succinyltransferase] S-succinyldihydrolipoyllysine (R02570, EC 2.3.1.61). Catalysed by 2-oxoglutarate dehydrogenase E2 component (dihydrolipoamide succinyltransferase): CEP49_01965.
6. Enzyme N6-(dihydrolipoyl)lysine <=> Enzyme N6-(lipoyl)lysine. Enzyme N6-(dihydrolipoyl)lysine + NAD+ <=> Enzyme N6-(lipoyl)lysine + NADH + H+ (R07618, EC 1.8.1.4). Catalysed by dihydrolipoyl dehydrogenase: lpdA (CEP49_01485).
7. Succinyl-CoA <=> Succinate. ATP + Succinate + CoA <=> ADP + Orthophosphate + Succinyl-CoA (R00405, EC 6.2.1.5). Catalysed by succinyl-CoA synthetase alpha subunit: CEP49_01955; succinyl-CoA synthetase beta subunit: CEP49_01960.
8. Succinate <=> Fumarate. Quinone + Succinate <=> Hydroquinone + Fumarate (R02164, EC 1.3.5.1). Catalysed by succinate dehydrogenase flavoprotein subunit: CEP49_07125; succinate dehydrogenase iron-sulfur subunit: CEP49_07130; succinate dehydrogenase subunit C: CEP49_07135.
9. Fumarate <=> (S)-Malate. (S)-Malate <=> Fumarate + H2O (R01082, EC 4.2.1.2). Catalysed by fumarate hydratase, class II: fumC (CEP49_08325).
10. (S)-Malate <=> Oxaloacetate. (S)-Malate + NAD+ <=> Oxaloacetate + NADH + H+ (R00342, EC 1.1.1.37). Catalysed by malate dehydrogenase: CEP49_01645.

Pyruvate oxidation, pyruvate => acetyl-CoA (module M00307, complete in this genome):
1. Pyruvate + Thiamin diphosphate => 2-(alpha-Hydroxyethyl)thiamine diphosphate. Pyruvate + Thiamin diphosphate <=> 2-(alpha-Hydroxyethyl)thiamine diphosphate + CO2 (R00014, EC 1.2.4.1). Catalysed by pyruvate dehydrogenase E1 component: aceE (CEP49_01475).
2. 2-(alpha-Hydroxyethyl)thiamine diphosphate + Enzyme N6-(lipoyl)lysine <=> [Dihydrolipoyllysine-residue acetyltransferase] S-acetyldihydrolipoyllysine + Thiamin diphosphate (R03270, EC 1.2.4.1). Catalysed by pyruvate dehydrogenase E1 component: aceE.
3. [Dihydrolipoyllysine-residue acetyltransferase] S-acetyldihydrolipoyllysine <=> Acetyl-CoA + Enzyme N6-(dihydrolipoyl)lysine. Acetyl-CoA + Enzyme N6-(dihydrolipoyl)lysine <=> CoA + [Dihydrolipoyllysine-residue acetyltransferase] S-acetyldihydrolipoyllysine (R02569, EC 2.3.1.12). Catalysed by pyruvate dehydrogenase E2 component (dihydrolipoyllysine-residue acetyltransferase): CEP49_01480.
Alternative to steps 1-3: Pyruvate => Acetyl-CoA. Pyruvate + CoA + NAD+ <=> Acetyl-CoA + CO2 + NADH + H+ (R00209, EC 1.2.1.104). Catalysed by pyruvate dehydrogenase E1 component: aceE; dihydrolipoyl dehydrogenase: lpdA; pyruvate dehydrogenase E2 component (dihydrolipoyllysine-residue acetyltransferase): CEP49_01480.
4. Enzyme N6-(dihydrolipoyl)lysine <=> Enzyme N6-(lipoyl)lysine. Reaction R07618 (lpdA), as in step 6 of module M00009.

Further reactions:
Oxaloacetate => Phosphoenolpyruvate. ATP + Oxaloacetate <=> ADP + Phosphoenolpyruvate + CO2 (R00341, EC 4.1.1.49). Catalysed by phosphoenolpyruvate carboxykinase (ATP): pckA (CEP49_04185).

Modules complete in this genome:
Citrate cycle, first carbon oxidation, oxaloacetate => 2-oxoglutarate (M00010)
Citrate cycle, second carbon oxidation, 2-oxoglutarate => oxaloacetate (M00011)
Gluconeogenesis, oxaloacetate => fructose-6P (M00003)
Citrate cycle (TCA cycle, Krebs cycle) (M00009)
Pyruvate oxidation, pyruvate => acetyl-CoA (M00307)
